# Lesch-Nyhan syndrome pathway

Organism: Sus scrofa
Source: Rat Genome Database Pathway Ontology annotations
Evidence codes: ISO sequence orthology

An inherited disorder with several psychomotor phenotypes resulting from altered purine metabolism, particularly the salvage pathway, due to defects in the hypoxanthine phosphoribosyltransferase 1 (HPRT1) gene, located on the X chromosome.

Genes annotated directly: ISO from SMPDB (37):
- PFAS (phosphoribosylformylglycinamidine synthase)
- PRPS1L1 (phosphoribosyl pyrophosphate synthetase 1 like 1)
- TXN (thioredoxin)
- XDH (xanthine dehydrogenase)
- ADA (adenosine deaminase)
- HPRT1 (hypoxanthine phosphoribosyltransferase 1)
- AMPD1 (adenosine monophosphate deaminase 1)
- ADSS2 (adenylosuccinate synthase 2)
- ATIC (5-aminoimidazole-4-carboxamide ribonucleotide formyltransferase/IMP cyclohydrolase)
- ENTPD8 (ectonucleoside triphosphate diphosphohydrolase 8)
- IMPDH1 (inosine monophosphate dehydrogenase 1)
- RRM2 (ribonucleotide reductase regulatory subunit M2)
- ADCY10 (adenylate cyclase 10)
- DGUOK (deoxyguanosine kinase)
- PPAT (phosphoribosyl pyrophosphate amidotransferase)
- PDE4D (phosphodiesterase 4D)
- NUDT5 (nudix hydrolase 5)
- NME6 (NME/NM23 nucleoside diphosphate kinase 6)
- GMPR (guanosine monophosphate reductase)
- GMPS (guanine monophosphate synthase)
- PNP (purine nucleoside phosphorylase)
- PAICS (phosphoribosylaminoimidazole carboxylase and phosphoribosylaminoimidazolesuccinocarboxamide synthase)
- ADSL (adenylosuccinate lyase)
- RRM1 (ribonucleotide reductase catalytic subunit M1)
- GART (phosphoribosylglycinamide formyltransferase, phosphoribosylglycinamide synthetase, phosphoribosylaminoimidazole synthetase)
- GUCY1A2 (guanylate cyclase 1 soluble subunit alpha 2)
- GUK1 (guanylate kinase 1)
- ENTPD5 (ectonucleoside triphosphate diphosphohydrolase 5)
- GUCY1B1 (guanylate cyclase 1 soluble subunit beta 1)
- AK1 (adenylate kinase 1)
- ATAD1 (ATPase family AAA domain containing 1)
- GDA (guanine deaminase)
- NT5C2 (5'-nucleotidase, cytosolic II)
- APRT (adenine phosphoribosyltransferase)
- PDE10A (phosphodiesterase 10A)
- ITPA (inosine triphosphatase)
- NUDT2 (nudix hydrolase 2)

Identifier: PW:0001879
Synonyms: complete hypoxanthine-guanine phosphoribosyltransferase deficiency pathway; deficiency of IMP pyrophosphorylase pathway; HG-PRT deficiency pathway; hypoxanthine guanine phosphoribosyltransferase deficiency pathway; X-linked hyperuricemia pathway
Parent terms: is a inborn error of brain metabolic pathway; is a inborn error of purine-pyrimidine metabolism pathway; is a X-linked intellectual disability pathway
